Organism: Tripterygium wilfordii
Source: MapMan bin assignment (PLAZA 5.0)

Genes assigned to this bin (4):
TWI09G1092, TWI53G1239, TWI53G1395, TWI73G0813

MapMan bin: Protein homeostasis > autophagy > nucleation complexes > auxiliary ATG6-stability component TRAF1
Identifier: 19.3.2.3
Parent bin: Protein homeostasis > autophagy > nucleation complexes
